# Lipoic acid metabolism - Pseudooceanicola antarcticus S2H3
KEGG pathway panf00785
Organism: Pseudooceanicola antarcticus S2H3
The steps and any description are KEGG's general ones. This genome's genes are matched to them by orthology.
Only part of this genome's gene assignments is listed here.
Class: Metabolism > Metabolism of cofactors and vitamins

Glycine cleavage system (module M00621, partly present):
(1) Glycine + Lipoylprotein => [Protein]-S8-aminomethyldihydrolipoyllysine + CO2. Reaction R03425.
(2) [Protein]-S8-aminomethyldihydrolipoyllysine + Tetrahydrofolate <=> Dihydrolipoylprotein + 5,10-Methylenetetrahydrofolate + Ammonia (R04125, EC 2.1.2.10). Catalysed by glycine cleavage system T protein (aminomethyltransferase): gcvT (PspS2H3_29170).
(3) Dihydrolipoylprotein <=> Lipoylprotein. Dihydrolipoylprotein + NAD+ <=> Lipoylprotein + NADH + H+ (R03815, EC 1.8.1.4). Catalysed by dihydrolipoyl dehydrogenase: lpdA_1 (PspS2H3_11950), lpdA_2 (PspS2H3_26210).
(4) From the substrate of step 2: Glycine + Tetrahydrofolate => Ammonia + 5,10-Methylenetetrahydrofolate. Glycine + Tetrahydrofolate + NAD+ <=> 5,10-Methylenetetrahydrofolate + Ammonia + CO2 + NADH + H+ (R01221, EC 1.4.1.27). Catalysed by dihydrolipoyl dehydrogenase: lpdA_1, lpdA_2; glycine cleavage system T protein (aminomethyltransferase): gcvT.

Further reactions:
- Enzyme N6-(dihydrolipoyl)lysine <=> Enzyme N6-(lipoyl)lysine. Enzyme N6-(dihydrolipoyl)lysine + NAD+ <=> Enzyme N6-(lipoyl)lysine + NADH + H+ (R07618, EC 1.8.1.4). Catalysed by dihydrolipoyl dehydrogenase: lpdA_1, lpdA_2.
